Organism: Chara braunii
Source: MapMan bin assignment (PLAZA 5.0)

Subunit alpha (1):
CBR_g29268

Subunit beta (2):
CBR_g23148 CBR_g8922

MapMan bin: Photosynthesis > calvin cycle > ribulose-1,5-bisphosphat carboxylase/oxygenase (RuBisCo) activity > RuBisCo assembly > CPN60 chaperonin heterodimer
Identifier: 1.2.1.2.1
Parent bin: Photosynthesis > calvin cycle > ribulose-1,5-bisphosphat carboxylase/oxygenase (RuBisCo) activity > RuBisCo assembly
Child terms with annotated genes: Photosynthesis > calvin cycle > ribulose-1,5-bisphosphat carboxylase/oxygenase (RuBisCo) activity > RuBisCo assembly > CPN60 chaperonin heterodimer > subunit alpha (1); Photosynthesis > calvin cycle > ribulose-1,5-bisphosphat carboxylase/oxygenase (RuBisCo) activity > RuBisCo assembly > CPN60 chaperonin heterodimer > subunit beta (2)
